Pathway: Folate transport and metabolism - Chlorella variabilis
KEGG pathway cvr04981
Organism: Chlorella variabilis (Eukaryotes > Plants > Green algae > Trebouxiophyceae)
The steps and any description are KEGG's general ones. This genome's genes are matched to them by orthology.
Class: Organismal Systems > Digestive system

[Genes]
  CHLNCDRAFT_136024: hypothetical protein [K01934; EC 6.3.3.2]
  CHLNCDRAFT_144075: hypothetical protein [K01934; EC 6.3.3.2]
  CHLNCDRAFT_138549: hypothetical protein [K05665; EC 7.6.2.3]
  CHLNCDRAFT_143584: hypothetical protein [K05665; EC 7.6.2.3]
  CHLNCDRAFT_134819: hypothetical protein [K05681]
  CHLNCDRAFT_136987: hypothetical protein [K05681]
  CHLNCDRAFT_140061: hypothetical protein [K05681]
  CHLNCDRAFT_142571: hypothetical protein [K05681]
  CHLNCDRAFT_32365: hypothetical protein [K05681]
  CHLNCDRAFT_34091: hypothetical protein [K05681]
  CHLNCDRAFT_56833: hypothetical protein [K05681]
  CHLNCDRAFT_7888: hypothetical protein [K01930; EC 6.3.2.17]
  CHLNCDRAFT_35692: hypothetical protein [K00600; EC 2.1.2.1]
  CHLNCDRAFT_37570: serine hydroxymethyltransferase [K00600; EC 2.1.2.1]
  CHLNCDRAFT_56614: hypothetical protein [K00600; EC 2.1.2.1]
  CHLNCDRAFT_36916: hypothetical protein [K00548; EC 2.1.1.13]
  CHLNCDRAFT_37749: hypothetical protein [K00548; EC 2.1.1.13]
  CHLNCDRAFT_55718: hypothetical protein [K00548; EC 2.1.1.13]
  CHLNCDRAFT_138483: hypothetical protein
  CHLNCDRAFT_58775: hypothetical protein
